EMBL GEMs Mariniblastus fucicola FC18: Cofactor and Prosthetic Group Biosynthesis
Organism: Mariniblastus fucicola FC18
110 reactions and 104 genes.
The model file names no subsystems; reactions are grouped by the subsystem or pathway that their identifiers have in BiGG, VMH, KEGG or MetaCyc, so a group may be only a fragment of its pathway.

1. 4-amino-4-deoxychorismate synthase, EC 2.6.1.85
   Chorismate + L-Glutamine → 4-amino-4-deoxychorismate + L-Glutamate  (cytosol)
   Genes: (WP_075081773.1 and WP_075082185.1) or (WP_075082076.1 and WP_075082185.1)

2. 4-aminobenzoate synthase, EC 4.1.3.38
   4-amino-4-deoxychorismate → 4-Aminobenzoate + H+ + Pyruvate  (cytosol)

3. 1-deoxy-D-xylulose 5-phosphate synthase, EC 2.2.1.7
   Glyceraldehyde 3-phosphate + H+ + Pyruvate → CO2 + 1-deoxy-D-xylulose 5-phosphate  (cytosol)
   Genes: WP_075086235.1

4. 1-deoxy-D-xylulose reductoisomerase, EC 1.1.1.267
   1-deoxy-D-xylulose 5-phosphate + H+ + NADPH → 2-C-methyl-D-erythritol 4-phosphate + NADP+  (cytosol)
   Genes: WP_075085094.1

5. 2-C-methyl-D-erythritol 4-phosphate cytidylyltransferase, EC 2.7.7.60
   2-C-methyl-D-erythritol 4-phosphate + CTP + H+ → 4-(cytidine 5'-diphospho)-2-C-methyl-D-erythritol + Diphosphate  (cytosol)
   Genes: WP_075081682.1

6. 4-(cytidine 5'-diphospho)-2-C-methyl-D-erythritol kinase, EC 2.7.1.148
   4-(cytidine 5'-diphospho)-2-C-methyl-D-erythritol + ATP → 2-phospho-4-(cytidine 5'-diphospho)-2-C-methyl-D-erythritol + ADP + H+  (cytosol)
   Genes: WP_075081788.1

7. 2-C-methyl-D-erythritol 2,4-cyclodiphosphate synthase, EC 4.6.1.12
   2-phospho-4-(cytidine 5'-diphospho)-2-C-methyl-D-erythritol → 2-C-methyl-D-erythritol 2,4-cyclodiphosphate + CMP  (cytosol)
   Genes: WP_075082529.1

8. 2C-methyl-D-erythritol 2,4 cyclodiphosphate dehydratase
   2-C-methyl-D-erythritol 2,4-cyclodiphosphate + NADH → 1-hydroxy-2-methyl-2-(E)-butenyl 4-diphosphate + H2O + NAD+  (cytosol)
   Genes: WP_084417351.1

9. 1-hydroxy-2-methyl-2-(E)-butenyl 4-diphosphate reductase (dmpp), EC 1.17.1.2
   H+ + 1-hydroxy-2-methyl-2-(E)-butenyl 4-diphosphate + NADH → Dimethylallyl diphosphate + H2O + NAD+  (cytosol)
   Genes: WP_075081980.1 or WP_075085564.1

10. Dimethylallyltranstransferase, EC 2.5.1.1
   Dimethylallyl diphosphate + Isopentenyl diphosphate → Geranyl diphosphate + Diphosphate  (cytosol)
   Genes: WP_075086234.1 or WP_084416924.1 or WP_084416977.1

11. Geranyltranstransferase, EC 2.5.1.10
   Geranyl diphosphate + Isopentenyl diphosphate → Farnesyl diphosphate + Diphosphate  (cytosol)
   Genes: WP_075086234.1 or WP_084416924.1 or WP_084416977.1

12. Octaprenyl pyrophosphate synthase, EC 2.5.1.90
   Farnesyl diphosphate + 5 Isopentenyl diphosphate → All-trans-Octaprenyl diphosphate + 5 Diphosphate  (cytosol)
   Genes: WP_084416924.1

13. 1,4-dihydroxy-2-naphthoate octaprenyltransferase, EC 2.5.1.74
   1,4-Dihydroxy-2-naphthoate + H+ + All-trans-Octaprenyl diphosphate → 2-Demethylmenaquinol 8 + CO2 + Diphosphate  (cytosol)
   Genes: WP_075084893.1 and WP_075084940.1

14. S-adenosylmethione:2-demthylmenaquinole methyltransferase (menaquinone 8), EC 2.1.1.163
   2-Demethylmenaquinol 8 + S-Adenosyl-L-methionine → S-Adenosyl-L-homocysteine + H+ + Menaquinol 8  (cytosol)
   Genes: WP_075084894.1 or WP_084416911.1

15. Undecaprenyl diphosphate synthase, EC 2.5.1, 2.5.1.31, 2.5.1.
   Farnesyl diphosphate + 8 Isopentenyl diphosphate → 8 Diphosphate + Undecaprenyl diphosphate  (cytosol)
   Genes: WP_075082205.1

16. 1-hydroxy-2-methyl-2-(E)-butenyl 4-diphosphate reductase (ipdp), EC 1.17.1.2
   H+ + 1-hydroxy-2-methyl-2-(E)-butenyl 4-diphosphate + NADH → H2O + Isopentenyl diphosphate + NAD+  (cytosol)
   Genes: WP_075081980.1 or WP_075085564.1

17. Pyridoxine 5'-phosphate synthase
   1-deoxy-D-xylulose 5-phosphate + NAD+ + O-Phospho-4-hydroxy-L-threonine → CO2 + H+ + 2 H2O + NADH + Pyridoxine 5'-phosphate + Phosphate  (cytosol)
   Genes: WP_084416839.1 or (WP_075082082.1 and WP_084416839.1)

18. Pyridoxine 5'-phosphate oxidase, EC 1.4.3.5
   O2 + Pyridoxine 5'-phosphate → Hydrogen peroxide + Pyridoxal 5'-phosphate  (cytosol)
   Genes: WP_075083151.1 or WP_075086212.1

19. D-alanine transaminase
   D-Alanine + Pyridoxal 5'-phosphate → Pyridoxamine 5'-phosphate + Pyruvate  (cytosol)
   Genes: WP_075085892.1

20. Hypothetical enyme, EC 3.1.3.74
   H2O + Pyridoxamine 5'-phosphate → Phosphate + Pyridoxamine  (cytosol)

21. Pyridoxamine 5'-phosphate oxidase, EC 1.4.3.5
   H2O + O2 + Pyridoxamine 5'-phosphate → Hydrogen peroxide + Ammonium + Pyridoxal 5'-phosphate  (cytosol)
   Genes: WP_075083151.1 or WP_075086212.1

22. Alanine transaminase
   L-Alanine + Pyridoxal 5'-phosphate → Pyridoxamine 5'-phosphate + Pyruvate  (cytosol)
   Genes: WP_075085892.1

23. Thiazole phosphate synthesis
   ATP + L-Cysteine + 1-deoxy-D-xylulose 5-phosphate + L-Tyrosine → 4-Methyl-5-(2-phosphoethyl)-thiazole + L-Alanine + AMP + CO2 + H+ + H2O + Diphosphate + 4-Hydroxy-benzyl alcohol  (cytosol)
   Genes: WP_084416805.1

24. Thiamine-phosphate diphosphorylase, EC 2.5.1.3
   2-Methyl-4-amino-5-hydroxymethylpyrimidine diphosphate + 4-Methyl-5-(2-phosphoethyl)-thiazole + H+ → Diphosphate + Thiamin monophosphate  (cytosol)
   Genes: WP_084417128.1

25. Thiamine-phosphate kinase, EC 2.7.4.16
   ATP + Thiamin monophosphate → ADP + Thiamine diphosphate  (cytosol)
   Genes: WP_084417429.1

26. Thiazole phosphate synthesis
   ATP + Dehydroglycine + 1-deoxy-D-xylulose 5-phosphate + H+ + IscS with bound sulfur + NADPH → 4-Methyl-5-(2-phosphoethyl)-thiazole + AMP + CO2 + 2 H2O + IscS sulfur acceptor protein + NADP+ + Diphosphate  (cytosol)

27. ISC Cysteine desulfuration
   L-Cysteine + IscS sulfur acceptor protein → L-Alanine + IscS with bound sulfur  (cytosol)
   Genes: WP_075084560.1 or WP_084417338.1

28. MoaD sulfuration (nadh, assumed)
   IscS with bound sulfur + MoaD Protein with bound AMP + NADH → AMP + IscS sulfur acceptor protein + MoaD Protein with thiocarboxylate + NAD+  (cytosol)

29. Molybdopterin synthase
   Cyclic pyranopterin monophosphate + Cu2+ + 2 MoaD Protein with thiocarboxylate → 5 H+ + 2 MoaD Protein with carboxylate + Molybdopterin  (cytosol)

30. Molybdopterin synthase sulfurylase
   ATP + H+ + MoaD Protein with carboxylate → MoaD Protein with bound AMP + Diphosphate  (cytosol)
   Genes: WP_084416792.1

31. Molybdopterin adenylyltransferase, EC 2.7.7.75
   ATP + H+ + Molybdopterin → Adenylated molybdopterin + Diphosphate  (cytosol)
   Genes: WP_075084519.1

32. Bis-molybdenum cofactor synthase
   Molybdenum cofactor + Adenylated molybdopterin → AMP + Bis-molybdenum cofactor + Cu2+  (cytosol)
   Genes: WP_075081772.1

33. Bis-molybdopterin guanine dinucleotide synthase (single GDP)
   Bis-molybdenum cofactor + GTP + H+ → Bis-molybdopterin mono-guanine dinucleotide + Diphosphate  (cytosol)
   Genes: WP_075085392.1

34. Bis-molybdopterin guanine dinucleotide synthase
   Bis-molybdopterin mono-guanine dinucleotide + GTP + H+ → Bis-molybdopterin guanine dinucleotide + Diphosphate  (cytosol)
   Genes: WP_075085392.1

35. Molybdenum cofactor synthase
   2 H+ + Molybdate + Adenylated molybdopterin → AMP + Cu2+ + H2O + Molybdenum cofactor  (cytosol)
   Genes: WP_075081772.1

36. Dihydrofolate synthase, EC 6.3.2.17
   ATP + Dihydropteroate + L-Glutamate → ADP + 7,8-Dihydrofolate + H+ + Phosphate  (cytosol)
   Genes: WP_084416918.1

37. Dihydrofolate reductase, EC 1.5.1.3
   7,8-Dihydrofolate + H+ + NADPH ⇌ NADP+ + 5,6,7,8-Tetrahydrofolate  (cytosol)
   Genes: WP_075084798.1

38. Gamma-glutamylcysteine synthetase, EC 6.3.2.2
   ATP + L-Cysteine + L-Glutamate → ADP + Gamma-L-Glutamyl-L-cysteine + H+ + Phosphate  (cytosol)

39. Glutathione synthetase, EC 6.3.2.3
   ATP + Gamma-L-Glutamyl-L-cysteine + Glycine → ADP + Reduced glutathione + H+ + Phosphate  (cytosol)
   Genes: WP_075082583.1 or WP_075083070.1

40. Glutathione oxidoreductase, EC 1.8.1.7
   Oxidized glutathione + H+ + NADPH ⇌ 2 Reduced glutathione + NADP+  (cytosol)
   Genes: WP_084416829.1

41. Glutamyl-tRNA synthetase, EC 6.1.1.24
   ATP + L-Glutamate + TRNA (Glu) → AMP + L-Glutamyl-tRNA(Glu) + Diphosphate  (cytosol)
   Genes: WP_075083044.1

42. Glutamyl-tRNA reductase, EC 1.2.1.70
   L-Glutamyl-tRNA(Glu) + H+ + NADPH → L-Glutamate 1-semialdehyde + NADP+ + TRNA (Glu)  (cytosol)
   Genes: WP_075085690.1

43. Glutamate-1-semialdehyde aminotransferase, EC 5.4.3.8
   L-Glutamate 1-semialdehyde ⇌ 5-Amino-4-oxopentanoate  (cytosol)
   Genes: WP_075086176.1 or WP_087149667.1

44. Porphobilinogen synthase, EC 4.2.1.24
   2 5-Amino-4-oxopentanoate → H+ + 2 H2O + Porphobilinogen  (cytosol)
   Genes: WP_075085963.1

45. Hydroxymethylbilane synthase, EC 4.3.1.8
   H2O + 4 Porphobilinogen → Hydroxymethylbilane + 4 Ammonium  (cytosol)
   Genes: WP_075086231.1

46. Uroporphyrinogen-III synthase, EC 4.2.1.75
   Hydroxymethylbilane → H2O + Uroporphyrinogen III  (cytosol)
   Genes: WP_075083942.1

47. Uroporphyrinogen methyltransferase, EC 2.1.1.107
   2 S-Adenosyl-L-methionine + Uroporphyrinogen III → 2 S-Adenosyl-L-homocysteine + Dihydrosirohydrochlorin + H+  (cytosol)
   Genes: WP_075083942.1

48. Sirohydrochlorin dehydrogenase (NAD), EC 1.3.1.76
   Dihydrosirohydrochlorin + NAD+ → H+ + NADH + Sirohydrochlorin  (cytosol)
   Genes: WP_075083942.1

49. Sirohydrochlorin ferrochelatase, EC 4.99.1.4
   Fe2+ + Sirohydrochlorin → 3 H+ + Siroheme  (cytosol)
   Genes: WP_075083942.1

50. SHCHD3
   Dihydrosirohydrochlorin + NAD+ → H+ + NADH + Sirohydrochlorin 2  (cytosol)
   Genes: WP_075083942.1

51. Uroporphyrinogen decarboxylase (uroporphyrinogen III), EC 4.1.1.37
   4 H+ + Uroporphyrinogen III → 4 CO2 + Coproporphyrinogen III  (cytosol)
   Genes: WP_075083969.1

52. Coproporphyrinogen oxidase (O2 required), EC 1.3.3.3
   Coproporphyrinogen III + 2 H+ + O2 → 2 CO2 + 2 H2O + Protoporphyrinogen IX  (cytosol)
   Genes: WP_075081637.1

53. Protoporphyrinogen oxidase (aerobic), EC 1.3.3.4
   1.5 O2 + Protoporphyrinogen IX → 3 H2O + Protoporphyrin  (cytosol)
   Genes: WP_075082551.1 or WP_075082614.1 or WP_075083574.1

54. Ferrochelatase, EC 4.99.1.1
   Fe2+ + Protoporphyrin → 2 H+ + Protoheme  (cytosol)
   Genes: WP_075083882.1

55. Protoporphyrinogen oxidase (anaerobic), EC 1.3.3.4
   3 Fumarate + Protoporphyrinogen IX → Protoporphyrin + 3 Succinate  (cytosol)
   Genes: WP_075082551.1

56. Oxygen Independent coproporphyrinogen-III oxidase, EC 1.3.99.22
   2 S-Adenosyl-L-methionine + Coproporphyrinogen III → 2 CO2 + 2 5'-Deoxyadenosine + 2 L-Methionine + Protoporphyrinogen IX  (cytosol)
   Genes: WP_075084789.1

57. 5'-deoxyadenosine nuclosidase
   5'-Deoxyadenosine + H2O → 5'-deoxyribose + Adenine  (cytosol)

58. O-Phospho-4-hydroxy-L-threonine:2-oxoglutarate aminotransferase, EC 2.6.1.52
   L-Glutamate + 2-Oxo-3-hydroxy-4-phosphobutanoate ⇌ 2-Oxoglutarate + O-Phospho-4-hydroxy-L-threonine  (cytosol)
   Genes: WP_075083111.1

59. 4-amino-2-methyl-5-phosphomethylpyrimidine synthetase
   5-amino-1-(5-phospho-D-ribosyl)imidazole + H2O → 4-Amino-2-methyl-5-phosphomethylpyrimidine + 2 Formate + 4 H+  (cytosol)
   Genes: WP_084416883.1

60. Phosphomethylpyrimidine kinase, EC 2.7.4.7
   4-Amino-2-methyl-5-phosphomethylpyrimidine + ATP → 2-Methyl-4-amino-5-hydroxymethylpyrimidine diphosphate + ADP  (cytosol)

61. 4-amino-2-methyl-5-phosphomethylpyrimidine synthetase
   5-amino-1-(5-phospho-D-ribosyl)imidazole + H2O + NAD+ → 4-Amino-2-methyl-5-phosphomethylpyrimidine + 2 Formate + 3 H+ + NADH  (cytosol)
   Genes: WP_084416883.1

62. Aspartate 1-decarboxylase, EC 4.1.1.15
   L-Aspartate + H+ → Beta-Alanine + CO2  (cytosol)
   Genes: WP_075083354.1 or WP_075084285.1

63. Pantothenate synthase, EC 6.3.2.1
   Beta-Alanine + ATP + (R)-Pantoate → AMP + H+ + (R)-Pantothenate + Diphosphate  (cytosol)
   Genes: WP_075081962.1 or WP_075083805.1

64. Pantothenate kinase, EC 2.7.1.33
   ATP + (R)-Pantothenate → D-4'-Phosphopantothenate + ADP + H+  (cytosol)
   Genes: WP_075081783.1 or WP_084417283.1

65. Phosphopantothenate-cysteine ligase, EC 6.3.2.5
   D-4'-Phosphopantothenate + CTP + L-Cysteine → N-((R)-4-Phosphopantothenoyl)-L-cysteine + CMP + H+ + Diphosphate  (cytosol)
   Genes: WP_084417014.1

66. Phosphopantothenoylcysteine decarboxylase, EC 4.1.1.36
   N-((R)-4-Phosphopantothenoyl)-L-cysteine + H+ → CO2 + Pantetheine 4'-phosphate  (cytosol)
   Genes: WP_075084146.1 or WP_084417014.1

67. Pantetheine-phosphate adenylyltransferase, EC 2.7.7.3
   ATP + H+ + Pantetheine 4'-phosphate → Dephospho-CoA + Diphosphate  (cytosol)
   Genes: WP_075084010.1

68. Dephospho-CoA kinase, EC 2.7.1.24
   ATP + Dephospho-CoA → ADP + CoA + H+  (cytosol)
   Genes: WP_075083912.1

69. Biotin synthase (ala-L producing)
   L-Cysteine + Dethiobiotin → L-Alanine + Biotin + 2 H+  (cytosol)
   Genes: WP_075084175.1

70. Biotin synthase, EC 2.8.1.6
   Dethiobiotin + 2 Sulfur ⇌ Biotin + Hydrogen sulfide  (cytosol)

71. Biotin synthase, EC 2.8.1.6
   S-Adenosyl-L-methionine + Dethiobiotin + Sulfur → Biotin + 5'-Deoxyadenosine + H+ + L-Methionine  (cytosol)
   Genes: WP_075084175.1

72. Cyclic pyranopterin monophosphate synthase, EC 4.1.99.18
   GTP + H2O → Cyclic pyranopterin monophosphate + Diphosphate  (cytosol)
   Genes: WP_075083194.1 and WP_075085647.1

73. 3,4-Dihydroxy-2-butanone-4-phosphate synthase, EC 4.1.99.12
   D-Ribulose 5-phosphate → 3,4-dihydroxy-2-butanone 4-phosphate + Formate + H+  (cytosol)
   Genes: WP_075084410.1

74. Riboflavin synthase, EC 2.5.1.78
   4-(1-D-Ribitylamino)-5-aminouracil + 3,4-dihydroxy-2-butanone 4-phosphate → 6,7-Dimethyl-8-(1-D-ribityl)lumazine + 2 H2O + Phosphate  (cytosol)
   Genes: WP_075083591.1 or (WP_075083591.1 and WP_087149670.1)

75. Riboflavin synthase, EC 2.5.1.9
   2 6,7-Dimethyl-8-(1-D-ribityl)lumazine → 4-(1-D-Ribitylamino)-5-aminouracil + Riboflavin  (cytosol)
   Genes: WP_075083591.1 or (WP_075083591.1 and WP_087149670.1)

76. Flavin reductase (NAD), EC 1.5.1.41
   H+ + NADH + Riboflavin → NAD+ + Reduced riboflavin  (cytosol)
   Genes: WP_087149686.1

77. Riboflavin kinase, EC 2.7.1.26
   ATP + Riboflavin → ADP + FMN + H+  (cytosol)
   Genes: WP_075083981.1 or WP_084417374.1

78. FMN adenylyltransferase, EC 2.7.7.2
   ATP + FMN + H+ → FAD + Diphosphate  (cytosol)
   Genes: WP_075083981.1

79. FMN reductase, EC 1.5.1.42
   FMN + H+ + NADH → Reduced FMN + NAD+  (cytosol)
   Genes: WP_084416853.1

80. Erythrose 4-phosphate dehydrogenase, EC 1.2.1.72
   D-Erythrose 4-phosphate + H2O + NAD+ ⇌ 4-Phospho-D-erythronate + 2 H+ + NADH  (cytosol)
   Genes: WP_075086114.1

81. Erythronate 4-phosphate (4per) dehydrogenase, EC 1.1.1.290
   4-Phospho-D-erythronate + NAD+ ⇌ H+ + NADH + 2-Oxo-3-hydroxy-4-phosphobutanoate  (cytosol)
   Genes: WP_075085231.1

82. Glutathione hydralase (periplasmic), EC 3.4.19, 3.4.19.13
   Reduced glutathione + H2O → Cys-Gly + L-Glutamate  (periplasm)
   Genes: WP_075082511.1

83. GTP cyclohydrolase I, EC 3.5.4.16
   GTP + H2O → 2-Amino-4-hydroxy-6-(erythro-1,2,3-trihydroxypropyl)dihydropteridine triphosphate + Formate + H+  (cytosol)
   Genes: WP_075082171.1 or WP_075082715.1

84. Dihydroneopterin triphosphate pyrophosphatase, EC 3.6.1.67
   2-Amino-4-hydroxy-6-(erythro-1,2,3-trihydroxypropyl)dihydropteridine triphosphate + H2O → Dihydroneopterin monophosphate + H+ + Diphosphate  (cytosol)
   Genes: WP_075082907.1 or WP_075083367.1 or WP_075085727.1 or WP_084416823.1

85. Dihydroneopterin monophosphate dephosphorylase, EC 3.6.1.-
   Dihydroneopterin monophosphate + H2O → Dihydroneopterin + Phosphate  (cytosol)
   Genes: WP_075082753.1 or WP_075082907.1 or WP_075083367.1 or WP_075083417.1 or WP_075085416.1 or WP_084416823.1

86. GTP cyclohydrolase II (25drapp), EC 3.5.4.25
   GTP + 3 H2O → 2,5-Diamino-6-(ribosylamino)-4-(3H)-pyrimidinone 5'-phosphate + Formate + 2 H+ + Diphosphate  (cytosol)
   Genes: WP_075084410.1

87. Diaminohydroxyphosphoribosylaminopryrimidine deaminase (25drapp), EC 3.5.4.26
   2,5-Diamino-6-(ribosylamino)-4-(3H)-pyrimidinone 5'-phosphate + H+ + H2O → 5-Amino-6-(5'-phosphoribosylamino)uracil + Ammonium  (cytosol)
   Genes: WP_075085276.1

88. 5-amino-6-(5-phosphoribosylamino)uracil reductase, EC 1.1.1.193
   5-Amino-6-(5'-phosphoribosylamino)uracil + H+ + NADPH → 5-Amino-6-(5'-phosphoribitylamino)uracil + NADP+  (cytosol)
   Genes: WP_075085276.1

89. Pyrimidine phosphatase, EC 3.1.3.-
   5-Amino-6-(5'-phosphoribitylamino)uracil + H2O → 4-(1-D-Ribitylamino)-5-aminouracil + Phosphate  (cytosol)

90. GTP diphosphokinase, EC 2.7.6.5
   ATP + GTP → AMP + Guanosine 3'-diphosphate 5'-triphosphate + H+  (cytosol)
   Genes: WP_075081655.1

91. Guanosine 3'-diphosphate 5'-triphosphate 3'-diphosphatase, EC 3.1.7.2
   Guanosine 3'-diphosphate 5'-triphosphate + H2O → GTP + Diphosphate  (cytosol)

92. 3-methyl-2-oxobutanoate hydroxymethyltransferase, EC 2.1.2.11
   3-Methyl-2-oxobutanoate + H2O + 5,10-Methylenetetrahydrofolate → 2-Dehydropantoate + 5,6,7,8-Tetrahydrofolate  (cytosol)
   Genes: WP_075081983.1 or WP_075084960.1

93. 2-dehydropantoate 2-reductase, EC 1.1.1.169
   2-Dehydropantoate + H+ + NADPH → NADP+ + (R)-Pantoate  (cytosol)
   Genes: WP_075086295.1

94. NAD diphosphatase, EC 3.6.1.9
   H2O + NAD+ → AMP + 2 H+ + NMN  (cytosol)
   Genes: WP_084417426.1

95. NAD kinase, EC 2.7.1.23
   ATP + NAD+ → ADP + H+ + NADP+  (cytosol)
   Genes: WP_075086356.1

96. NAD synthase (nh3), EC 6.3.1.5
   ATP + Deamino-NAD+ + Ammonium → AMP + H+ + NAD+ + Diphosphate  (cytosol)
   Genes: WP_075081752.1

97. Nicotinamidase, EC 3.5.1.19
   H2O + Nicotinamide → Nicotinate + Ammonium  (cytosol)
   Genes: WP_075086316.1

98. Octanoate non-lipoylated apo domain ligase
   ATP + H+ + Octanoate (n-C8:0) → AMP + Octanoate (protein bound) + Diphosphate  (cytosol)
   Genes: WP_075085399.1

99. Lipoate synthase
   [4Fe-4S] iron-sulfur cluster + 2 S-Adenosyl-L-methionine + H+ + NAD+ + Octanoate (protein bound) → [2Fe-2S] iron-sulfur cluster + 2 5'-Deoxyadenosine + 2 Fe2+ + Lipoate (protein bound) + 2 L-Methionine + NADH  (cytosol)
   Genes: WP_075082526.1

100. Biotin synthase
   [2Fe-2S] iron-sulfur cluster + S-Adenosyl-L-methionine + Dethiobiotin → [2Fe-1S] desulfurated iron-sulfur cluster + Biotin + 5'-Deoxyadenosine + H+ + L-Methionine  (cytosol)
   Genes: WP_075084175.1

101. SUF [2Fe-2S] regeneration
   [2Fe-1S] desulfurated iron-sulfur cluster + ATP + H2O + SufBCD scaffold complex + SufSE with bound sulfur → ADP + 5 H+ + Phosphate + SufBCD with bound [2Fe-2S] cluster + SufSE sulfur acceptor complex  (cytosol)
   Genes: WP_075083430.1 and WP_075085212.1 and WP_075085213.1 and WP_075085337.1 and WP_075085898.1

102. SUF [2Fe-2S] Synthesis II
   ATP + FADH2 + 2 Fe2+ + H2O + SufBCD with bound [2Fe-2S] cluster + 2 SufSE with bound sulfur → ADP + FAD + 7 H+ + Phosphate + SufBCD with two bound [2Fe-2S] clusters + 2 SufSE sulfur acceptor complex  (cytosol)

103. SUF [4Fe-4S] Reduction
   FADH2 + 2 H+ + SufBCD with two bound [2Fe-2S] clusters → FAD + SufBCD with bound [4Fe-4S] cluster  (cytosol)
   Genes: WP_075085212.1 and WP_075085213.1 and WP_075085337.1

104. SUF [4Fe-4S] Transfer
   4 H+ + SufBCD with bound [4Fe-4S] cluster → [4Fe-4S] iron-sulfur cluster + SufBCD scaffold complex  (cytosol)
   Genes: WP_075085212.1 and WP_075085213.1 and WP_075085337.1 and WP_075086068.1

105. Iron-sulfur cluster damage (peroxide, spontaneous)
   2 [4Fe-4S] iron-sulfur cluster + 2 H+ + Hydrogen peroxide → 2 [3Fe-4S] damaged iron-sulfur cluster + 2 Fe3+ + 2 H2O  (cytosol)
   Genes: none (spontaneous)

106. Iron-sulfur cluster repair
   [3Fe-4S] damaged iron-sulfur cluster + Fe2+ → [4Fe-4S] iron-sulfur cluster  (cytosol)
   Genes: WP_075086560.1

107. SUF Cysteine desulfuration
   L-Cysteine + SufSE sulfur acceptor complex → L-Alanine + SufSE with bound sulfur  (cytosol)
   Genes: WP_075083430.1 and WP_075085898.1

108. SUF [2Fe-2S] Transfer
   4 H+ + SufBCD with bound [2Fe-2S] cluster → [2Fe-2S] iron-sulfur cluster + SufBCD scaffold complex  (cytosol)
   Genes: WP_075085212.1 and WP_075085213.1 and WP_075085337.1 and WP_075086068.1

109. Pyridoxal kinase, EC 2.7.1.35
   ATP + Pyridoxal → ADP + H+ + Pyridoxal 5'-phosphate  (cytosol)

110. Tyrosine lyase, EC 4.1.99.19
   S-Adenosyl-L-methionine + NADPH + L-Tyrosine → P-Cresol + 5'-Deoxyadenosine + Dehydroglycine + H+ + L-Methionine + NADP+  (cytosol)
   Genes: WP_084416805.1

Genes: WP_075081773.1, WP_075082185.1, WP_075082076.1, WP_075085892.1, WP_075084894.1, WP_084416911.1, WP_084416883.1, WP_075085276.1, WP_075083354.1, WP_075084285.1, WP_075081772.1, WP_075085392.1, WP_075084175.1, WP_075081788.1, WP_075083194.1, WP_075085647.1, WP_075081637.1, WP_075084789.1, WP_075084410.1, WP_075084798.1, WP_084416918.1, WP_075084893.1, WP_075084940.1, WP_075086234.1, WP_084416924.1, WP_084416977.1, WP_075081980.1, WP_075085564.1, WP_075082753.1, WP_075082907.1, WP_075083367.1, WP_075083417.1, WP_075085416.1, WP_084416823.1, WP_075085727.1, WP_075083912.1, WP_075086295.1, WP_075085094.1, WP_075086235.1, WP_075086114.1, WP_075083882.1, WP_075086560.1, WP_087149686.1, WP_075083981.1, WP_084416853.1, WP_075086176.1, WP_087149667.1, WP_075085690.1, WP_075083044.1, WP_084416829.1, WP_075082511.1, WP_075082583.1, WP_075083070.1, WP_075082171.1, WP_075082715.1, WP_075081655.1, WP_075086231.1, WP_075084560.1, WP_084417338.1, WP_075082526.1, WP_084417351.1, WP_075082529.1, WP_075081682.1, WP_075081983.1, WP_075084960.1, WP_075084519.1, WP_084416792.1, WP_084417426.1, WP_075086356.1, WP_075081752.1, WP_075086316.1, WP_075085399.1, WP_075083111.1, WP_075081962.1, WP_075083805.1, WP_075083151.1, WP_075086212.1, WP_084416839.1, WP_075082082.1, WP_075085231.1, WP_075081783.1, WP_084417283.1, WP_075085963.1, WP_075084146.1, WP_084417014.1, WP_075082551.1, WP_075082614.1, WP_075083574.1, WP_075084010.1, WP_084417374.1, WP_075083591.1, WP_087149670.1, WP_075083430.1, WP_075085212.1, WP_075085213.1, WP_075085337.1, WP_075085898.1, WP_075086068.1, WP_075083942.1, WP_084416805.1, WP_084417429.1, WP_084417128.1, WP_075082205.1, WP_075083969.1